Pathway: Quorum sensing - Eggerthella lenta
KEGG pathway ele02024
Organism: Eggerthella lenta (Prokaryotes > Bacteria > Actinomycetota > Eggerthella)
Genes are placed on KEGG's reference pathway by orthology. The organism may not use every step.
Class: Cellular Processes > Cellular community - prokaryotes

## Interactions and regulation (reference wiring, genes placed by orthology)
* Key: -> activation, -| inhibition, => induced expression, =| repressed expression, --- binding, -+- dissociation, ..> indirect effect, -/- lost interaction, ... state change.
* Oxygen -> Elen_0737 [ciaH]
* Elen_0737 [ciaH] -> Elen_0738 [ciaR] (phosphorylation)
* Elen_1171 [nisK]/Elen_3010 [nisK] -> Elen_1170 [nisR]/Elen_3009 [nisR] (phosphorylation)
* Elen_1170 [nisR]/Elen_3009 [nisR] => Elen_1171 [nisK]/Elen_3010 [nisK]; Elen_1170 [nisR]/Elen_3009 [nisR]; Elen_1167 [nisF]; Elen_1168 [nisE]; Elen_1169 [nisG]

## Genes
* Elen_2842: two component transcriptional regulator, winged helix family [K07667]
* Elen_0149: glutamate decarboxylase [K01580; EC 4.1.1.15]
* Elen_0148: amino acid permease-associated region [K20265]
* Elen_0671: amino acid permease-associated region [K20265]
* Elen_0677: amino acid permease-associated region [K20265]
* Elen_2190: amino acid permease-associated region [K20265]
* Elen_0161: transcriptional regulator, Crp/Fnr family [K10914]
* Elen_0737: histidine kinase [K14982; EC 2.7.13.3]
* Elen_0738: two component transcriptional regulator, winged helix family [K14983]
* Elen_1224: extracellular solute-binding protein family 5 [K02035]
* Elen_2203: extracellular solute-binding protein family 5 [K02035]
* Elen_1223: Nickel-transporting ATPase [K02033]
* Elen_2147: binding-protein-dependent transport systems inner membrane component [K02033]
* Elen_2202: binding-protein-dependent transport systems inner membrane component [K02033]
* Elen_1222: binding-protein-dependent transport systems inner membrane component [K02034]
* Elen_2148: oligopeptide/dipeptide ABC transporter, ATPase subunit [K02031]
* Elen_2201: binding-protein-dependent transport systems inner membrane component [K02034]
* Elen_1221: oligopeptide/dipeptide ABC transporter, ATPase subunit [K02031]
* Elen_2200: ABC transporter related [K02031]
* Elen_1220: oligopeptide/dipeptide ABC transporter, ATPase subunit [K02032]
* Elen_2149: ABC transporter related [K02032]
* Elen_3121: 60 kDa inner membrane insertion protein [K03217]
* Elen_0984: protein-export membrane protein SecD [K12257]
* Elen_2131: preprotein translocase, SecE subunit [K03073]
* Elen_1753: preprotein translocase, SecG subunit [K03075]
* Elen_2158: preprotein translocase, SecY subunit [K03076]
* Elen_2000: preprotein translocase, SecA subunit [K03070; EC 7.4.2.8]
* Elen_1371: signal recognition particle-docking protein FtsY [K03110]
* Elen_1376: signal recognition particle protein [K03106; EC 3.6.5.4]
* Elen_1171: histidine kinase [K20487; EC 2.7.13.3]
* Elen_3010: histidine kinase [K20487; EC 2.7.13.3]
* Elen_1170: two component transcriptional regulator, winged helix family [K20488]
* Elen_3009: two component transcriptional regulator, winged helix family [K20488]
* Elen_1167: ABC transporter related [K20490]
* Elen_1168: hypothetical protein [K20491]
* Elen_1169: hypothetical protein [K20492]
